L-methionine biosynthesis via salvage pathway in Alteromonas pelagimontana

Class: Amino-acid biosynthesis. Proteins placed by automatic annotation (unreviewed entries).

Sub-pathway: S-methyl-5-thio-alpha-D-ribose 1-phosphate from S-methyl-5'-thioadenosine (hydrolase route)
Step 1 of 2: adenosylhomocysteine nucleosidase (EC 3.2.2.9); methylthioadenosine nucleosidase (EC 3.2.2.16). Genes: mtnN (CA267_004580, A0A6M4MAA6)
  S-methyl-5'-thioadenosine + H2O = 5-(methylsulfanyl)-D-ribose + adenine [RHEA:13617]
  5'-deoxyadenosine + H2O = 5-deoxy-D-ribose + adenine [RHEA:29859]
  S-adenosyl-L-homocysteine + H2O = S-(5-deoxy-D-ribos-5-yl)-L-homocysteine + adenine [RHEA:17805]
